Organism: Cenchrus purpureus
Source: MapMan bin assignment (PLAZA 5.0)

Genes assigned to this bin (14):
GWHGAORA002028, GWHGAORA043156, GWHGAORA060481, GWHGAORA007368, GWHGAORA005715, GWHGAORA002074, GWHGAORA036496, GWHGAORA016374, GWHGAORA025025, GWHGAORA025053, GWHGAORA010846, GWHGAORA055616, GWHGAORA053845, GWHGAORA027193

MapMan bin: Lipid metabolism > fatty acid biosynthesis > fatty acid desaturation > delta-12/delta-15 fatty acid desaturase (FAD2/3/6-8)
Identifier: 5.1.7.3
Parent bin: Lipid metabolism > fatty acid biosynthesis > fatty acid desaturation
